Clusters of the STRING functional association network
Organism: Panicum hallii var. hallii

Mixed, incl. CLAVATA3/ESR (CLE)-related protein 9/10/11/12/13, and Abscission: GQ55_7G136200, GQ55_6G169100, GQ55_5G543900, GQ55_3G209200, GQ55_2G222100
Mixed, incl. Uncharacterised conserved protein UCP012943, and UBA-like domain DUF1421: GQ55_9G487600, GQ55_9G574600, GQ55_4G369600, GQ55_3G172000, GQ55_1G326100
Mostly uncharacterized, incl. Protein of unknown function, DUF573, and The ELM2 (Egl-27 and MTA1 homology 2) domain is a small domain of unknown function. It is found in the MTA1 protein that is part of the NuRD complex PUBMED:10226007. The domain is usually found to the N terminus of a myb-like DNA binding domain SANT ...: GQ55_9G058800, GQ55_9G242000, GQ55_9G393100, GQ55_9G519600, GQ55_9G627400, GQ55_7G061800, GQ55_7G240100, GQ55_6G053000, GQ55_6G059000, GQ55_6G222500, GQ55_6G222600, GQ55_5G082200, GQ55_5G235700, GQ55_5G513900, GQ55_3G170300, GQ55_3G209400, GQ55_2G051000, GQ55_1G226300, GQ55_1G388000
Mixed, incl. Protein of unknown function, DUF573, and The ELM2 (Egl-27 and MTA1 homology 2) domain is a small domain of unknown function. It is found in the MTA1 protein that is part of the NuRD complex PUBMED:10226007. The domain is usually found to the N terminus of a myb-like DNA binding domain SANT ...: GQ55_9G058800, GQ55_9G242000, GQ55_9G519600, GQ55_9G627400, GQ55_7G061800, GQ55_7G240100, GQ55_6G222500, GQ55_6G222600, GQ55_5G082200, GQ55_5G235700, GQ55_5G513900, GQ55_3G209400, GQ55_2G051000, GQ55_1G226300
Mixed, incl. Hemerythrin-like, and Protein WAVE-DAMPENED 2-like: GQ55_9G058800, GQ55_9G242000, GQ55_6G222500, GQ55_5G082200, GQ55_5G235700, GQ55_3G209400, GQ55_2G051000
Mixed, incl. Bromodomain, conserved site, and BKI1/Probable membrane-associated kinase regulator 1/3/4: GQ55_9G519600, GQ55_9G627400, GQ55_6G222600, GQ55_5G513900, GQ55_1G226300
Mostly uncharacterized, incl. WUSCHEL-related homeobox 8/9-like, and PIN domain: GQ55_9G064300, GQ55_9G595100, GQ55_9G613600, GQ55_8G017500, GQ55_8G043600, GQ55_8G191600, GQ55_7G208200, GQ55_6G008400, GQ55_5G181200, GQ55_5G445400, GQ55_4G233100, GQ55_4G232200, GQ55_4G260000, GQ55_4G329300, GQ55_3G170100, GQ55_2G399400
Mixed, incl. WUSCHEL-related homeobox 8/9-like, and PIN domain: GQ55_9G064300, GQ55_9G595100, GQ55_8G017500, GQ55_8G043600, GQ55_8G191600, GQ55_7G208200, GQ55_5G181200, GQ55_4G233100, GQ55_4G232200, GQ55_3G170100
Mixed, incl. Protein of unknown function DUF716, and Rejection of pollen from other species: GQ55_9G595100, GQ55_8G017500, GQ55_8G191600, GQ55_7G208200, GQ55_4G232200
Mostly uncharacterized, incl. At3g27210-like, and Response to photooxidative stress: GQ55_9G139400, GQ55_9G225500, GQ55_9G480100, GQ55_8G028100, GQ55_8G036700, GQ55_8G041700, GQ55_8G041100, GQ55_8G209400, GQ55_8G210800, GQ55_8G211400, GQ55_8G224700, GQ55_7G030400, GQ55_7G109800, GQ55_7G221200, GQ55_7G312900, GQ55_6G033300, GQ55_6G229700, GQ55_6G249400, GQ55_6G269900, GQ55_6G284600, GQ55_6G291800, GQ55_5G040300, GQ55_5G255300, GQ55_5G505500, GQ55_5G519800, GQ55_4G011100, GQ55_4G045800, GQ55_4G329800, GQ55_3G062800, GQ55_3G153800, GQ55_3G179600, GQ55_3G251700, GQ55_3G284200, GQ55_3G394700, GQ55_2G071900, GQ55_2G317500, GQ55_1G026600, GQ55_1G103000, GQ55_1G265000, GQ55_1G329200, GQ55_1G405700
Mostly uncharacterized, incl. Defense response to Gram-negative bacterium, and Uncharacterized protein At1g65710-like: GQ55_9G480100, GQ55_8G028100, GQ55_8G036700, GQ55_8G041700, GQ55_8G041100, GQ55_8G224700, GQ55_7G221200, GQ55_7G312900, GQ55_6G229700, GQ55_6G249400, GQ55_6G269900, GQ55_6G291800, GQ55_5G040300, GQ55_5G255300, GQ55_5G519800, GQ55_4G011100, GQ55_4G045800, GQ55_3G153800, GQ55_3G179600, GQ55_3G251700, GQ55_3G284200, GQ55_1G026600, GQ55_1G103000, GQ55_1G329200
Mostly uncharacterized, incl. Uncharacterized protein At1g65710-like, and At3g27210-like: GQ55_8G036700, GQ55_8G041700, GQ55_8G041100, GQ55_7G221200, GQ55_7G312900, GQ55_6G229700, GQ55_6G249400, GQ55_5G040300, GQ55_5G255300, GQ55_4G011100, GQ55_4G045800, GQ55_3G153800, GQ55_1G026600
Mixed, incl. Uncharacterized protein At1g65710-like, and At3g27210-like: GQ55_8G041100, GQ55_7G221200, GQ55_7G312900, GQ55_6G229700, GQ55_5G040300, GQ55_4G011100, GQ55_4G045800
Mixed, incl. Protein SOSEKI, magnoliopsida, and BKI1/Probable membrane-associated kinase regulator 1/3/4: GQ55_9G480100, GQ55_8G028100, GQ55_8G224700, GQ55_6G291800, GQ55_5G519800, GQ55_3G179600, GQ55_3G251700, GQ55_3G284200, GQ55_1G103000, GQ55_1G329200
Mixed, incl. Protein SOSEKI, magnoliopsida, and BKI1/Probable membrane-associated kinase regulator 1/3/4: GQ55_8G028100, GQ55_8G224700, GQ55_6G291800, GQ55_5G519800, GQ55_3G284200
Mostly uncharacterized, incl. Shugoshin, plant, and At3g27210-like: GQ55_9G139400, GQ55_9G225500, GQ55_8G209400, GQ55_8G210800, GQ55_8G211400, GQ55_7G030400, GQ55_7G109800, GQ55_6G033300, GQ55_6G284600, GQ55_5G505500, GQ55_4G329800, GQ55_3G062800, GQ55_3G394700, GQ55_2G071900, GQ55_2G317500, GQ55_1G265000, GQ55_1G405700
Mixed, incl. At3g27210-like, and Domain of unknown function DUF569: GQ55_7G109800, GQ55_6G033300, GQ55_6G284600, GQ55_4G329800, GQ55_1G405700
Mixed, incl. Shugoshin, plant, and Response to photooxidative stress: GQ55_9G139400, GQ55_9G225500, GQ55_8G209400, GQ55_8G211400, GQ55_7G030400, GQ55_5G505500
Mixed, incl. NET domain superfamily, and Ataxin2-like: GQ55_7G162000, GQ55_7G162200, GQ55_7G287800, GQ55_7G291400, GQ55_6G242200, GQ55_2G346600, GQ55_1G119600
Mixed, incl. B3 domain-containing transcription factor LEC2-like, and SBP domain: GQ55_9G221300, GQ55_9G521900, GQ55_9G650600, GQ55_7G101600, GQ55_7G313400, GQ55_6G001300, GQ55_6G007600, GQ55_5G183400, GQ55_4G060900, GQ55_3G143000, GQ55_3G261500, GQ55_2G395100, GQ55_1G056200, GQ55_1G272900, GQ55_1G341800, GQ55_1G367100
Mixed, incl. SBP domain, and B3 domain-containing transcription factor LEC2-like: GQ55_9G221300, GQ55_9G521900, GQ55_7G313400, GQ55_6G001300, GQ55_5G183400, GQ55_4G060900, GQ55_3G143000, GQ55_3G261500, GQ55_1G056200, GQ55_1G272900, GQ55_1G367100
Mixed, incl. B3 DNA binding domain, and Tify domain binding domain: GQ55_9G521900, GQ55_7G313400, GQ55_6G001300, GQ55_3G261500, GQ55_1G272900
Mixed, incl. Myb/SANT-like domain, and Protein WVD2-like 5/6: GQ55_9G122100, GQ55_9G216300, GQ55_9G230900, GQ55_9G621600, GQ55_8G044900, GQ55_8G179800, GQ55_7G112000, GQ55_7G171800, GQ55_6G116800, GQ55_6G180600, GQ55_6G218300, GQ55_5G257800, GQ55_4G030400, GQ55_4G078900, GQ55_4G089200, GQ55_3G173100, GQ55_2G159100, GQ55_2G321900, GQ55_2G346300, GQ55_2G442900, GQ55_1G035700, GQ55_1G074900, GQ55_1G176800, GQ55_1G391400
Mixed, incl. Protein WVD2-like 5/6, and Megasporogenesis: GQ55_9G230900, GQ55_9G621600, GQ55_8G044900, GQ55_7G112000, GQ55_6G218300, GQ55_4G078900, GQ55_4G089200, GQ55_3G173100, GQ55_2G442900, GQ55_1G074900, GQ55_1G391400
Mixed, incl. Protein WVD2-like 5/6, and Protein JASON: GQ55_9G230900, GQ55_9G621600, GQ55_4G089200, GQ55_3G173100, GQ55_1G391400
Myb/SANT-like domain, and Heavy metal-associated isoprenylated plant protein 1/3/5/6: GQ55_9G216300, GQ55_8G179800, GQ55_7G171800, GQ55_6G116800, GQ55_6G180600, GQ55_5G257800, GQ55_2G159100, GQ55_2G321900, GQ55_2G346300, GQ55_1G035700, GQ55_1G176800
Mixed, incl. UDP-N-acetylglucosamine diphosphorylase activity, and Heavy metal-associated isoprenylated plant protein 1/3/5/6: GQ55_7G171800, GQ55_6G116800, GQ55_5G257800, GQ55_2G159100, GQ55_2G321900, GQ55_2G346300
Mostly uncharacterized, incl. Ovate protein family, and Response to zinc ion: GQ55_9G097600, GQ55_9G117900, GQ55_9G145100, GQ55_9G179600, GQ55_9G451000, GQ55_9G456800, GQ55_9G485100, GQ55_9G601500, GQ55_8G034500, GQ55_8G034400, GQ55_8G033600, GQ55_8G047000, GQ55_8G127800, GQ55_8G217100, GQ55_7G120900, GQ55_7G170300, GQ55_7G258100, GQ55_6G033400, GQ55_6G057100, GQ55_6G276300, GQ55_5G028600, GQ55_5G110900, GQ55_5G207300, GQ55_5G401800, GQ55_4G016300, GQ55_4G086200, GQ55_4G127700, GQ55_4G368200, GQ55_3G034500, GQ55_3G035100, GQ55_3G089600, GQ55_3G179700, GQ55_3G202200, GQ55_3G258100, GQ55_3G257900, GQ55_3G272400, GQ55_3G307500, GQ55_3G319600, GQ55_3G329800, GQ55_3G348400, GQ55_2G102200, GQ55_2G381800, GQ55_2G475300, GQ55_1G237600, GQ55_1G324000, GQ55_1G342700, GQ55_1G344500, GQ55_1G443200
Mostly uncharacterized, incl. Ovate protein family, and Response to zinc ion: GQ55_9G097600, GQ55_9G117900, GQ55_9G145100, GQ55_9G179600, GQ55_9G451000, GQ55_9G456800, GQ55_9G485100, GQ55_9G601500, GQ55_8G034400, GQ55_8G033600, GQ55_8G047000, GQ55_8G127800, GQ55_8G217100, GQ55_7G170300, GQ55_7G258100, GQ55_6G033400, GQ55_6G276300, GQ55_5G028600, GQ55_5G110900, GQ55_5G207300, GQ55_5G401800, GQ55_4G016300, GQ55_4G127700, GQ55_3G034500, GQ55_3G035100, GQ55_3G089600, GQ55_3G179700, GQ55_3G202200, GQ55_3G258100, GQ55_3G257900, GQ55_3G272400, GQ55_3G307500, GQ55_3G319600, GQ55_3G329800, GQ55_3G348400, GQ55_2G102200, GQ55_2G381800, GQ55_2G475300, GQ55_1G237600, GQ55_1G324000, GQ55_1G342700, GQ55_1G344500, GQ55_1G443200
Mostly uncharacterized, incl. Ovate protein family, and Response to zinc ion: GQ55_9G097600, GQ55_9G179600, GQ55_9G451000, GQ55_9G456800, GQ55_9G485100, GQ55_9G601500, GQ55_8G034400, GQ55_8G033600, GQ55_8G047000, GQ55_8G127800, GQ55_8G217100, GQ55_7G170300, GQ55_7G258100, GQ55_6G276300, GQ55_5G028600, GQ55_5G110900, GQ55_5G207300, GQ55_5G401800, GQ55_4G127700, GQ55_3G035100, GQ55_3G089600, GQ55_3G179700, GQ55_3G202200, GQ55_3G258100, GQ55_3G257900, GQ55_3G272400, GQ55_3G307500, GQ55_3G319600, GQ55_3G329800, GQ55_2G102200, GQ55_2G381800, GQ55_2G475300, GQ55_1G237600, GQ55_1G324000, GQ55_1G342700, GQ55_1G344500, GQ55_1G443200
Mostly uncharacterized, incl. Response to zinc ion, and Ovate protein family: GQ55_9G097600, GQ55_9G179600, GQ55_9G451000, GQ55_9G456800, GQ55_9G485100, GQ55_9G601500, GQ55_8G047000, GQ55_8G127800, GQ55_8G217100, GQ55_7G170300, GQ55_7G258100, GQ55_6G276300, GQ55_5G028600, GQ55_5G110900, GQ55_5G207300, GQ55_5G401800, GQ55_4G127700, GQ55_3G035100, GQ55_3G089600, GQ55_3G179700, GQ55_3G258100, GQ55_3G257900, GQ55_3G272400, GQ55_3G307500, GQ55_3G329800, GQ55_2G102200, GQ55_2G381800, GQ55_2G475300, GQ55_1G324000, GQ55_1G342700, GQ55_1G344500
Mostly uncharacterized, incl. DNA-binding domain, and Protein of unknown function DUF1635: GQ55_9G097600, GQ55_9G179600, GQ55_9G456800, GQ55_9G485100, GQ55_8G047000, GQ55_8G127800, GQ55_8G217100, GQ55_7G170300, GQ55_7G258100, GQ55_5G207300, GQ55_5G401800, GQ55_4G127700, GQ55_3G035100, GQ55_3G089600, GQ55_3G258100, GQ55_3G257900, GQ55_3G272400, GQ55_3G307500, GQ55_3G329800, GQ55_2G102200, GQ55_2G381800, GQ55_1G344500
Mostly uncharacterized, incl. Transcription factor bHLH91-like, and Thiol protease inhibitor: GQ55_9G097600, GQ55_9G456800, GQ55_9G485100, GQ55_8G047000, GQ55_8G127800, GQ55_7G170300, GQ55_5G207300, GQ55_5G401800, GQ55_3G035100, GQ55_3G258100, GQ55_3G272400, GQ55_3G307500, GQ55_2G102200, GQ55_2G381800, GQ55_1G344500
Mixed, incl. Transcription factor bHLH91-like, and VQ motif-containing protein 15/22: GQ55_9G097600, GQ55_9G456800, GQ55_8G127800, GQ55_7G170300, GQ55_5G207300, GQ55_5G401800, GQ55_3G035100, GQ55_3G258100, GQ55_2G381800, GQ55_1G344500
Mixed, incl. VQ motif-containing protein 15/22, and Vesicle cytoskeletal trafficking: GQ55_9G456800, GQ55_8G127800, GQ55_7G170300, GQ55_5G207300, GQ55_3G035100
Mixed, incl. DNA-binding domain, and Protein of unknown function DUF1635: GQ55_9G179600, GQ55_7G258100, GQ55_4G127700, GQ55_3G089600, GQ55_3G257900, GQ55_3G329800
Mixed, incl. Protein of unknown function DUF1639, and Response to zinc ion: GQ55_9G451000, GQ55_6G276300, GQ55_5G028600, GQ55_3G179700, GQ55_2G475300, GQ55_1G342700
PAM2-containing protein CID1/CID2, and Ovate protein family: GQ55_8G034400, GQ55_3G202200, GQ55_3G319600, GQ55_1G237600, GQ55_1G443200
Mixed, incl. Zinc finger, lateral root primordium type 1, and Small domain found in the jumonji family of transcription factors: GQ55_9G117900, GQ55_9G145100, GQ55_6G033400, GQ55_4G016300, GQ55_3G034500, GQ55_3G348400
Mixed, incl. BURP domain-containing protein, and Protein of unknown function DUF868, plant: GQ55_9G492900, GQ55_9G491100, GQ55_8G030300, GQ55_8G084100, GQ55_8G183300, GQ55_7G129600, GQ55_7G322200, GQ55_6G003200, GQ55_6G002700, GQ55_6G239000, GQ55_6G234400, GQ55_5G031300, GQ55_5G117300, GQ55_5G516000, GQ55_5G516800, GQ55_5G535400, GQ55_4G091200, GQ55_4G114500, GQ55_4G240900, GQ55_3G028200, GQ55_3G463100, GQ55_3G464000, GQ55_1G043100, GQ55_1G060000, GQ55_1G439200
